MapMan bin: Protein translocation > nucleus > nucleocytoplasmic transport > GTPase (Ran)
Species: Elaeis guineensis
Database: MapMan bin assignment (PLAZA 5.0)
Identifier: 23.5.1.3
Parent bin: Protein translocation > nucleus > nucleocytoplasmic transport

Genes assigned to this bin (5):
- p5.00_sc00220_p0041
- p5.00_sc00105_p0063
- p5.00_sc00039_p0026
- p5.00_sc00018_p0268
- p5.00_sc00105_p0064
